Organism: Helianthus annuus
Source: MapMan bin assignment (PLAZA 5.0)

Membrane factor (3):
HanXRQChr03g0065441, HanXRQChr09g0245381, HanXRQChr03g0065421

ECHIDNA-YIP complex (7):
HanXRQChr09g0245001, HanXRQChr09g0247451, HanXRQChr09g0247491, HanXRQChr09g0254481, HanXRQChr12g0365401, HanXRQChr14g0448761, HanXRQChr15g0473061

MapMan bin: Vesicle trafficking > exocytic trafficking > secretory vesicle trafficking
Identifier: 22.5.3
Parent bin: Vesicle trafficking > exocytic trafficking
Child terms with annotated genes: Vesicle trafficking > exocytic trafficking > secretory vesicle trafficking > membrane trafficking factor (GFS9) (3); Vesicle trafficking > exocytic trafficking > secretory vesicle trafficking > ECHIDNA-YIP trafficking complex (7)
